ABC transporters - Brenneria goodwinii
KEGG pathway bgj02010
Organism: Brenneria goodwinii (Prokaryotes > Bacteria > Enterobacteria > Brenneria)
Genes are placed on KEGG's reference pathway by orthology. The organism may not use every step.
Only part of this genome's gene assignments is listed here.
Class: Environmental Information Processing > Membrane transport

The ATP-binding cassette (ABC) transporters form one of the largest known protein families, and are widespread in bacteria, archaea, and eukaryotes. They couple ATP hydrolysis to active transport of a wide variety of substrates such as ions, sugars, lipids, sterols, peptides, proteins, and drugs. The structure of a prokaryotic ABC transporter usually consists of three components; typically two integral membrane proteins each having six transmembrane segments, two peripheral proteins that bind and hydrolyze ATP, and a periplasmic (or lipoprotein) substrate-binding protein. Many of the genes for the three components form operons as in fact observed in many bacterial and archaeal genomes. On the other hand, in a typical eukaryotic ABC transporter, the membrane spanning protein and the ATP-binding protein are fused, forming a multi-domain protein with the membrane-spanning domain (MSD) and the nucleotide-binding domain (NBD).

Interactions and regulation (reference wiring, genes placed by orthology)
- Sulfate/Thiosulfate is linked to the complex of AWC36_01770 [cysA] + AWC36_01765 [cysW] + AWC36_01760 [cysU] (relation type not given).
- Orthophosphate is linked to the complex of pstB/AWC36_18460 [pstB] + pstA/AWC36_02700 [pstA] + pstC/AWC36_02695 [pstC] + AWC36_13090 [pstS]/AWC36_18445 [pstS] (relation type not given).
- Nitrate/Nitrite/Cyanate is linked to the complex of AWC36_07820 [nrtC] + AWC36_07825 [nrtB] + AWC36_07830 [nrtA] (relation type not given).
- L-Lysine/L-Arginine/L-Ornithine is linked to the complex of AWC36_18640 [argT]/AWC36_20350 [argT] + AWC36_03085 [hisQ]/AWC36_20355 [hisQ] + AWC36_03090 [hisM]/AWC36_20360 [hisM] + AWC36_03095 [hisP]/AWC36_20365 [hisP] (relation type not given).
- L-Glutamine is linked to the complex of glnQ + glnP + glnH (relation type not given).
- Orthophosphoric monoester is linked to the complex of AWC36_22705 [phnC] + AWC36_22695 [phnE]/AWC36_22700 [phnE] + AWC36_22710 [phnD] (relation type not given).
- L-Histidine is linked to the complex of AWC36_03095 [hisP]/AWC36_20365 [hisP] + AWC36_03085 [hisQ]/AWC36_20355 [hisQ] + AWC36_03090 [hisM]/AWC36_20360 [hisM] + AWC36_03075 [hisJ] (relation type not given).
- Taurine is linked to the complex of tauB + AWC36_10385 [tauC] + tauA (relation type not given).
- Alkanesulfonate is linked to the complex of ssuB group (ssuB, AWC36_02895 [ssuB], AWC36_10435 [ssuB], AWC36_10545 [ssuB]) + ssuC group (ssuC, AWC36_02890 [ssuC], AWC36_10430 [ssuC], AWC36_10550 [ssuC]) + AWC36_02885 [ssuA] group (AWC36_02885 [ssuA], AWC36_05915 [ssuA], AWC36_05920 [ssuA], AWC36_10425 [ssuA], AWC36_10540 [ssuA], AWC36_18845 [ssuA], AWC36_22660 [ssuA]) (relation type not given).
- L-Arginine is linked to the complex of AWC36_09355 [artP] + AWC36_09365 [artQ] + artM + AWC36_09360 [artI] + AWC36_09375 [artJ] (relation type not given).
- L-Glutamate/L-Aspartate is linked to the complex of artP + AWC36_11200 [gltJ]/AWC36_12145 [gltJ] + AWC36_11205 [gltK]/AWC36_12150 [gltK] + AWC36_05585 [gltI]/AWC36_11195 [gltI]/AWC36_12140 [gltI] (relation type not given).
- Octopine/Nopaline is linked to the complex of AWC36_20800 [occP] + AWC36_20810 [occQ] + AWC36_20805 [occM] + AWC36_20795 [occT] (relation type not given).
- Spermidine/Putrescine is linked to the complex of potA/AWC36_11490 [potA] + potB/AWC36_11495 [potB] + potC/AWC36_11500 [potC] + potD/AWC36_11485 [potD] (relation type not given).
- Thiamine is linked to the complex of thiQ + thiP + tbpA (relation type not given).
- Fe3+ is linked to the complex of fbpC group (fbpC, AWC36_01610 [afuC], AWC36_02375 [afuC], AWC36_15910 [afuC], AWC36_15935 [afuC], AWC36_22035 [afuC]) + AWC36_01605 [afuB] group (AWC36_01605 [afuB], AWC36_02380 [afuB], AWC36_10735 [afuB], AWC36_15900 [afuB], AWC36_15940 [afuB], AWC36_22030 [afuB]) + AWC36_02370 [afuA] group (AWC36_02370 [afuA], AWC36_10730 [afuA], AWC36_15905 [afuA], AWC36_15945 [afuA], AWC36_22025 [afuA]) (relation type not given).
- Molybdate is linked to the complex of AWC36_11750 [modF] + modC + modB + modA (relation type not given).
- L-Cystine is linked to the complex of AWC36_17065 [tcyB] + AWC36_17060 [tcyA] (relation type not given).
- L-Amino acid is linked to the complex of glnQ/AWC36_17085 [aapP] + AWC36_17080 [aapM]/AWC36_20110 [aapM] + AWC36_17075 [aapQ]/AWC36_20115 [aapQ] + AWC36_17070 [aapJ]/AWC36_20120 [aapJ] (relation type not given).
- L-Cystine is linked to the complex of AWC36_03810 [tcyN] + AWC36_03820 [tcyM] + AWC36_03815 [tcyL] + AWC36_03825 [tcyK] (relation type not given).
- Lipoprotein is linked to the complex of lolD + AWC36_05615 [lolC_E_F]/AWC36_05625 [lolC_E_F] (relation type not given).
- Putrescine is linked to the complex of AWC36_00655 [potI]/AWC36_09390 [potI] + potG + AWC36_00640 [potF]/AWC36_09405 [potF] + AWC36_00650 [potH]/AWC36_09395 [potH] (relation type not given).
- Lipopolysaccharide is linked to the complex of AWC36_16820 [lptB] + AWC36_16390 [lptG] + AWC36_16385 [lptF] (relation type not given).
- Maltose/Maltodextrin is linked to AWC36_15955 [msmX] (relation type not given).
- Betaine/Choline/L-Proline is linked to the complex of AWC36_00900 [proV] + AWC36_00895 [proW] + proX (relation type not given).
- Galactose oligosaccharide/Cyclomaltodextrin/Maltodextrin is linked to AWC36_15955 [msmX] (relation type not given).
- L-Valine/L-Leucine/L-Isoleucine is linked to the complex of livF/AWC36_14010 [livF]/AWC36_22565 [livF] + livG/AWC36_14005 [livG] + livM/AWC36_14000 [livM]/AWC36_22555 [livM] + AWC36_13995 [livH]/AWC36_17580 [livH]/AWC36_22550 [livH] + AWC36_00430 [livK] group (AWC36_00430 [livK], AWC36_13990 [livK], AWC36_17575 [livK], AWC36_22545 [livK]) (relation type not given).
- Melibiose/Raffinose/Isomaltotriose is linked to AWC36_15955 [msmX] (relation type not given).
- Mannitol/D-Sorbitol is linked to AWC36_15955 [msmX] (relation type not given).
- D-Methionine is linked to the complex of metN group (metN, AWC36_06315 [metN], AWC36_09480 [metN], AWC36_20655 [metN]) + AWC36_00800 [metI] group (AWC36_00800 [metI], AWC36_03505 [metI], AWC36_06320 [metI], AWC36_09475 [metI], AWC36_20650 [metI]) + metQ group (metQ, AWC36_03495 [metQ], AWC36_06310 [metQ], AWC36_07230 [metQ], AWC36_09485 [metQ], AWC36_11250 [metQ], AWC36_20660 [metQ]) (relation type not given).
- Urea is linked to the complex of AWC36_00440 [urtE] + AWC36_00445 [urtD] + AWC36_00450 [urtC] + AWC36_00455 [urtB] + AWC36_00460 [urtA] (relation type not given).
- Sucrose/Maltose/alpha,alpha-Trehalose is linked to AWC36_15955 [msmX] (relation type not given).
- Pectate/D-Galacturonate is linked to the complex of AWC36_08320 [togA] + AWC36_08315 [togN] + AWC36_08310 [togM] + AWC36_08325 [togB] (relation type not given).
- Oligopeptide is linked to the complex of AWC36_07925 [oppF] + oppD + AWC36_07935 [oppC] + oppB + AWC36_06570 [oppA]/AWC36_06940 [oppA]/AWC36_07950 [oppA] (relation type not given).
- Dipeptide/Heme/5-Aminolevulinate is linked to the complex of dppF + dppD + AWC36_18975 [dppC] + AWC36_18970 [dppB] + AWC36_04665 [dppA]/AWC36_18965 [dppA] (relation type not given).
- Glutathione is linked to the complex of AWC36_04395 [gsiA]/AWC36_19525 [gsiA] + AWC36_04410 [gsiD]/AWC36_19510 [gsiD] + AWC36_04405 [gsiC]/AWC36_10060 [gsiC]/AWC36_19515 [gsiC] + AWC36_04400 [gsiB]/AWC36_19520 [gsiB] (relation type not given).
- Nickel(2+) is linked to the complex of AWC36_16135 [nikE] + AWC36_16140 [nikD] + AWC36_16145 [nikC]/AWC36_20330 [nikC] + AWC36_16150 [nikB]/AWC36_20325 [nikB] + AWC36_16155 [nikA]/AWC36_20320 [nikA] (relation type not given).
- Cellobiose is linked to AWC36_15955 [msmX] (relation type not given).
- alpha-1,5-L-Arabinobiose/alpha-1,5-L-Arabinotriose/alpha-1,5-L-Arabinotetraose is linked to AWC36_15955 [msmX] (relation type not given).
- Chitobiose is linked to AWC36_15955 [msmX] (relation type not given).
- Phospholipid is linked to the complex of AWC36_16790 [mlaF] + AWC36_16785 [mlaE] + AWC36_16775 [mlaC] + AWC36_16780 [mlaD] + AWC36_16770 [mlaB] (relation type not given).
- Vitamin B12 is linked to the complex of AWC36_05655 [btuD] + AWC36_05645 [btuC] + AWC36_01730 [btuF] (relation type not given).
- Coelichelin/Fe-enterobactin is linked to the complex of AWC36_23030 [fepB] + AWC36_23025 [fepD] + fecE + AWC36_23020 [fepG] (relation type not given).
- Fe(III)hydroxamate is linked to the complex of AWC36_10890 [fhuD] + AWC36_10885 [fhuB] + AWC36_10895 [fhuC] (relation type not given).
- D-Glucose/D-Mannose is linked to the complex of AWC36_15955 [msmX] + AWC36_15960 [gtsC] + AWC36_15965 [gtsB] + AWC36_15970 [gtsA] (relation type not given).
- Adenosine/Inosine/Uridine is linked to the complex of AWC36_18010 [bmpA] + AWC36_18025 [nupC] + AWC36_18015 [nupA] + AWC36_18020 [nupB] (relation type not given).
- Zinc cation is linked to the complex of znuC + znuB + znuA (relation type not given).
- Fe2+/Manganese is linked to the complex of AWC36_08260 [sitB] + AWC36_08270 [sitD] + AWC36_08265 [sitC] + AWC36_08255 [sitA] (relation type not given).
- L-Arabinose is linked to the complex of araG + araH + AWC36_07715 [araF] (relation type not given).
- D-Xylose is linked to the complex of AWC36_19290 [xylG] + AWC36_19295 [xylH] + xylF (relation type not given).
- AI-2/D-Ribose/D-Xylose is linked to the complex of AWC36_18320 [rbsA] + rbsC + AWC36_18310 [rbsB] (relation type not given).
- Cobalt ion is linked to the complex of AWC36_11385 [cbiQ] + AWC36_11395 [cbiM] + cbiO + AWC36_11390 [cbiN] (relation type not given).
- Nickel is linked to the complex of AWC36_11385 [cbiQ] + AWC36_11395 [cbiM] + cbiO (relation type not given).
- sn-Glycerol 3-phosphate is linked to the complex of ugpC/AWC36_15105 [ugpC] + AWC36_15115 [ugpE]/AWC36_17650 [ugpE] + AWC36_15120 [ugpA]/AWC36_17645 [ugpA] + AWC36_15100 [ugpB]/AWC36_17640 [ugpB] (relation type not given).

Genes
- AWC36_14005: ABC transporter ATP-binding protein [K01995]
- livG (AWC36_17590): ABC transporter ATP-binding protein [K01995]
- livG (AWC36_22560): ABC transporter ATP-binding protein [K01995]
- AWC36_14010: ABC transporter ATP-binding protein [K01996]
- livF (AWC36_17595): ABC transporter ATP-binding protein [K01996]
- AWC36_22565: ABC transporter ATP-binding protein [K01996]
- AWC36_13995: ABC transporter permease [K01997]
- AWC36_17580: branched-chain amino acid transporter permease subunit LivH [K01997]
- AWC36_22550: branched-chain amino acid ABC transporter permease [K01997]
- AWC36_14000: ABC transporter permease [K01998]
- livM (AWC36_17585): branched-chain amino acid ABC transporter permease [K01998]
- AWC36_22555: branched-chain amino acid ABC transporter permease [K01998]
- AWC36_00430: amino acid ABC transporter substrate-binding protein [K01999]
- AWC36_13990: amino acid ABC transporter [K01999]
- AWC36_17575: leucine ABC transporter subunit substrate-binding protein LivK [K01999]
- AWC36_22545: branched-chain amino acid ABC transporter substrate-binding protein [K01999]
- AWC36_00900: glycine betaine/L-proline ABC transporter ATP-binding protein [K02000; EC 7.6.2.9]
- AWC36_00895: glycine/betaine ABC transporter permease [K02001]
- proX (AWC36_00890): glycine/betaine ABC transporter substrate-binding protein [K02002]
- cbiO (AWC36_11380): cobalt transporter ATP-binding subunit [K02006]
- AWC36_11395: cobalamin biosynthesis protein CbiM [K02007]
- AWC36_11385: cobalamin biosynthesis protein CbiQ [K02008]
- AWC36_11390: cobalamin biosynthesis protein CbiN [K02009]
- AWC36_01610: sugar ABC transporter [K02010; EC 7.2.2.7]
- AWC36_02375: ABC transporter ATP-binding protein [K02010; EC 7.2.2.7]
- fbpC (AWC36_10740): ferric transporter ATP-binding subunit [K02010; EC 7.2.2.7]
- AWC36_15910: ABC transporter substrate-binding protein [K02010; EC 7.2.2.7]
- AWC36_15935: ABC transporter ATP-binding protein [K02010; EC 7.2.2.7]
- AWC36_22035: lipase [K02010; EC 7.2.2.7]
- AWC36_01605: iron ABC transporter permease [K02011]
- AWC36_02380: ABC transporter permease [K02011]
- AWC36_10735: iron ABC transporter permease [K02011]
- AWC36_15900: ABC transporter permease [K02011]
- AWC36_15940: ABC transporter permease [K02011]
- AWC36_22030: spermidine/putrescine ABC transporter permease [K02011]
- AWC36_02370: ABC transporter substrate-binding protein [K02012]
- AWC36_10730: hypothetical protein [K02012]
- AWC36_15905: ABC transporter substrate-binding protein [K02012]
- AWC36_15945: ABC transporter substrate-binding protein [K02012]
- AWC36_22025: iron ABC transporter substrate-binding protein [K02012]
- modC (AWC36_11730): molybdate transporter ATP-binding protein [K02017; EC 7.3.2.5]
- modB (AWC36_11735): molybdate ABC transporter permease [K02018]
- modA (AWC36_11740): molybdate transporter [K02020]
- pstB (AWC36_02705): phosphate ABC transporter ATP-binding protein [K02036; EC 7.3.2.1]
- AWC36_18460: phosphate ABC transporter ATP-binding protein [K02036; EC 7.3.2.1]
- AWC36_02695: phosphate ABC transporter permease [K02037]
- pstC (AWC36_18450): phosphate transporter permease subunit PstC [K02037]
- AWC36_02700: phosphate ABC transporter permease [K02038]
- pstA (AWC36_18455): phosphate transporter permease subunit PtsA [K02038]
- AWC36_13090: phosphate ABC transporter substrate-binding protein [K02040]
- AWC36_18445: phosphate ABC transporter substrate-binding protein [K02040]
- AWC36_22705: phosphonate ABC transporter ATP-binding protein [K02041; EC 7.3.2.2]
- AWC36_22695: phosphonate ABC transporter permease [K02042]
- AWC36_22700: phosphonate ABC transporter permease [K02042]
- AWC36_22710: phosphonate ABC transporter substrate-binding protein [K02044]
- AWC36_01770: sulfate ABC transporter ATP-binding protein [K02045; EC 7.3.2.3]
- AWC36_01760: sulfate ABC transporter permease [K02046]
- AWC36_01765: sulfate ABC transporter permease [K02047]
- thiQ (AWC36_22670): thiamine ABC transporter ATP-binding protein [K02062; EC 7.6.2.15]
- thiP (AWC36_22675): thiamine ABC transporter permease [K02063]
- tbpA (AWC36_22680): thiamine ABC transporter substrate-binding protein [K02064]
- AWC36_16790: ABC transporter ATP-binding protein [K02065]
- AWC36_16785: ABC transporter permease [K02066]
- AWC36_16780: outer membrane lipid asymmetry maintenance protein MlaD [K02067]
- metN (AWC36_00805): DL-methionine transporter ATP-binding subunit [K02071]
- AWC36_06315: methionine ABC transporter ATP-binding protein [K02071]
- AWC36_09480: methionine ABC transporter ATP-binding protein [K02071]
- AWC36_20655: methionine ABC transporter ATP-binding protein [K02071]
- AWC36_00800: DL-methionine transporter permease subunit [K02072]
- AWC36_03505: metal ABC transporter permease [K02072]
- AWC36_06320: ABC transporter permease [K02072]
- AWC36_09475: methionine ABC transporter permease [K02072]
- AWC36_20650: methionine ABC transporter permease [K02072]
- metQ (AWC36_00795): DL-methionine transporter substrate-binding subunit [K02073]
- AWC36_03495: metal ABC transporter substrate-binding protein [K02073]
- AWC36_06310: hypothetical protein [K02073]
- AWC36_07230: metal ABC transporter substrate-binding protein [K02073]
- AWC36_09485: metal ABC transporter substrate-binding protein [K02073]
- AWC36_11250: metal ABC transporter substrate-binding protein [K02073]
- AWC36_20660: methionine-binding protein [K02073]
- AWC36_17060: amino acid ABC transporter substrate-binding protein [K02424]
- AWC36_10810: ABC transporter ATP-binding protein [K02471]
- AWC36_14305: ABC transporter ATP-binding protein [K02471]
- AWC36_15220: ABC transporter ATP-binding protein [K02471]
- AWC36_04640: macrolide transporter [K05685; EC 7.6.2.-]
- AWC36_11750: molybdate ABC transporter ATP-binding protein ModF [K05776]
- AWC36_15100: ABC transporter substrate-binding protein [K05813]
- AWC36_17640: glycerol-3-phosphate ABC transporter substrate-binding protein [K05813]
- AWC36_15120: sugar ABC transporter permease [K05814]
- AWC36_17645: glycerol-3-phosphate transporter permease [K05814]
- AWC36_15115: ABC transporter permease [K05815]
- AWC36_17650: glycerol-3-phosphate transporter [K05815]
- AWC36_15105: ABC transporter [K05816; EC 7.6.2.10]
- ugpC (AWC36_17655): glycerol-3-phosphate transporter ATP-binding subunit [K05816; EC 7.6.2.10]
- AWC36_05645: vtamin B12-transporter permease [K06073]
- AWC36_05655: vitamin B12 ABC transporter ATP-binding protein [K06074; EC 7.6.2.8]
- AWC36_18325: D-ribose pyranase [K06726; EC 5.4.99.62]
- AWC36_01730: cobalamin-binding protein [K06858]
- AWC36_16820: LPS export ABC transporter ATP-binding protein [K06861; EC 7.5.2.5]
- AWC36_16385: LPS export ABC transporter permease LptF [K07091]
- AWC36_16770: anti-sigma B factor antagonist [K07122]
- AWC36_16775: ABC transporter substrate-binding protein [K07323]
- AWC36_18010: hypothetical protein [K07335]
- AWC36_05615: outer membrane-specific lipoprotein transporter subunit LolC [K09808]
- AWC36_05625: outer membrane-specific lipoprotein transporter subunit LolE [K09808]
- lolD (AWC36_05620): lipoprotein ABC transporter ATP-binding protein [K09810; EC 7.6.2.-]
- ftsX (AWC36_17550): cell division protein FtsX [K09811]
- AWC36_17545: cell division ATP-binding protein FtsE [K09812]
- znuA (AWC36_08805): zinc ABC transporter substrate-binding protein [K09815]
- znuB (AWC36_08815): high-affinity zinc transporter membrane component [K09816]
- znuC (AWC36_08810): Mn2+/Zn2+ABC transporter ATP-binding protein [K09817; EC 7.2.2.20]
- AWC36_17070: amino acid ABC transporter substrate-binding protein [K09969]
- AWC36_20120: amino acid ABC transporter substrate-binding protein [K09969]
- AWC36_17075: amino acid ABC transporter permease [K09970]
- AWC36_20115: amino acid ABC transporter permease [K09970]
- AWC36_17080: amino acid ABC transporter permease [K09971]
- AWC36_20110: amino acid ABC transporter permease [K09971]
- AWC36_17085: ABC transporter ATP-binding protein [K09972; EC 7.4.2.1]
- glnQ (AWC36_20105): glutamine ABC transporter ATP-binding protein [K09972; EC 7.4.2.1]
- AWC36_09375: arginine ABC transporter substrate-binding protein [K09996]
- AWC36_09360: arginine ABC transporter substrate-binding protein [K09997]
- artM (AWC36_09370): arginine transporter permease subunit ArtM [K09998]
- AWC36_09365: arginine transporter permease subunit ArtQ [K09999]
- AWC36_09355: arginine ABC transporter ATP-binding protein [K10000; EC 7.4.2.1]
- AWC36_05585: amino acid transporter [K10001]
- AWC36_11195: ABC transporter [K10001]
- AWC36_12140: amino acid transporter [K10001]
- AWC36_11205: amino acid ABC transporter permease [K10002]
- AWC36_12150: amino acid ABC transporter permease [K10002]
- AWC36_11200: glutamate ABC transporter permease [K10003]
- AWC36_12145: amino acid ABC transporter permease [K10003]
- artP (AWC36_12155): arginine transporter ATP-binding subunit [K10004; EC 7.4.2.1]
- AWC36_17065: cysteine ABC transporter permease [K10009]
- AWC36_18640: ABC transporter substrate-binding protein [K10013]
- AWC36_20350: hypothetical protein [K10013]
- AWC36_03075: histidine ABC transporter substrate-binding protein HisJ [K10014]
- AWC36_03090: amino acid ABC transporter permease [K10015]
- AWC36_20360: amino acid ABC transporter permease [K10015]
- AWC36_03085: amino acid ABC transporter permease [K10016]
- AWC36_20355: histidine ABC transporter permease [K10016]
- AWC36_03095: amino acid transporter [K10017; EC 7.4.2.1]
- AWC36_20365: amino acid transporter [K10017; EC 7.4.2.1]
- AWC36_20795: ABC transporter substrate-binding protein [K10018]
- AWC36_20805: ABC transporter permease [K10019]
- AWC36_20810: ABC transporter permease [K10020]
- AWC36_20800: amino acid transporter [K10021; EC 7.4.2.1]
- glnH (AWC36_04795): glutamine ABC transporter substrate-bindnig protein [K10036]
- glnP (AWC36_04790): glutamine ABC transporter permease [K10037]
- glnQ (AWC36_04785): glutamine ABC transporter ATP-binding protein [K10038; EC 7.4.2.1]
- AWC36_15955: ABC transporter ATP-binding protein [K10112; EC 7.5.2.-]
- AWC36_08325: sugar ABC transporter substrate-binding protein [K10192]
- AWC36_08310: sugar ABC transporter permease [K10193]
- AWC36_08315: sugar ABC transporter permease [K10194]
- AWC36_08320: sugar ABC transporter ATP-binding protein [K10195]
- AWC36_18310: D-ribose ABC transporter substrate-binding protein [K10439]
- rbsC (AWC36_18315): ribose ABC transporter permease [K10440]
- AWC36_18320: sugar ABC transporter ATP-binding protein [K10441; EC 7.5.2.7]
- AWC36_07715: sugar ABC transporter substrate-binding protein [K10537]
- araH (AWC36_07705): L-arabinose transporter permease [K10538]
- araG (AWC36_07710): L-arabinose transporter ATP-binding protein [K10539; EC 7.5.2.12]
- xylF (AWC36_19285): D-xylose transporter subunit XylF [K10543]
- AWC36_19295: sugar ABC transporter permease [K10544]
- AWC36_19290: D-xylose ABC transporter ATP-binding protein [K10545; EC 7.5.2.10]
- AWC36_07925: peptide ABC transporter ATP-binding protein [K10823]
- AWC36_16135: peptide ABC transporter ATP-binding protein [K10824; EC 7.2.2.11]
- AWC36_10895: iron-hydroxamate transporter ATP-binding subunit [K10829; EC 7.2.2.16]
- tauB (AWC36_10390): taurine transporter ATP-binding subunit [K10831; EC 7.6.2.7]
- AWC36_18550: peptidase C39 [K11004]
- potD (AWC36_08525): spermidine/putrescine ABC transporter substrate-binding protein [K11069]
- AWC36_11485: ABC transporter substrate-binding protein [K11069]
- potC (AWC36_08520): spermidine/putrescine ABC transporter permease [K11070]
- AWC36_11500: ABC transporter permease [K11070]
- potB (AWC36_08515): spermidine/putrescine ABC transporter permease [K11071]
- AWC36_11495: spermidine/putrescine ABC transporter permease [K11071]
- potA (AWC36_08510): Fe3+/spermidine/putrescine ABC transporter ATP-binding protein [K11072; EC 7.6.2.11]
- AWC36_11490: polyamine ABC transporter ATP-binding protein [K11072; EC 7.6.2.11]
- AWC36_00640: spermidine/putrescine ABC transporter substrate-binding protein [K11073]
- AWC36_09405: spermidine/putrescine ABC transporter substrate-binding protein [K11073]
- AWC36_00655: spermidine/putrescine ABC transporter permease [K11074]
- AWC36_09390: spermidine/putrescine ABC transporter permease [K11074]
- AWC36_00650: spermidine/putrescine ABC transporter permease [K11075]
- AWC36_09395: spermidine/putrescine ABC transporter permease [K11075]
- potG (AWC36_00645): putrescine transporter ATP-binding subunit [K11076; EC 7.6.2.16]
- potG (AWC36_09400): putrescine transporter ATP-binding subunit [K11076; EC 7.6.2.16]
- AWC36_09080: lipid A export permease/ATP-binding protein MsbA [K11085; EC 7.5.2.6]
- AWC36_08255: iron-binding protein [K11604]
- AWC36_08265: hypothetical protein [K11605]
- AWC36_08270: iron ABC transporter permease [K11606]
- AWC36_08260: iron ABC transporter permease [K11607]
- AWC36_16390: LPS export ABC transporter permease LptG [K11720]
- AWC36_00460: urea ABC transporter substrate-binding protein [K11959]
- AWC36_00455: ABC transporter permease [K11960]
- AWC36_00450: ABC transporter permease [K11961]
- AWC36_00445: ABC transporter ATP-binding protein [K11962]
- AWC36_00440: ABC transporter ATP-binding protein [K11963]
- AWC36_04665: peptide ABC transporter substrate-binding protein [K12368]
- AWC36_18965: peptide ABC transporter substrate-binding protein [K12368]
- AWC36_18970: peptide transporter [K12369]
- AWC36_18975: peptide transporter [K12370]
- dppD (AWC36_18980): peptide ABC transporter ATP-binding protein [K12371]
- dppF (AWC36_18985): peptide ABC transporter ATP-binding protein [K12372]
- AWC36_01980: ABC transporter [K12541]
- AWC36_21540: ATP-binding protein [K12541]
- AWC36_18615: colicin V synthesis protein [K13409]
- AWC36_19400: colicin V synthesis protein [K13409]
- AWC36_21615: colicin V synthesis protein [K13409]
- AWC36_04400: glutathione ABC transporter substrate-binding protein [K13889]
- AWC36_19520: ABC transporter substrate-binding protein [K13889]
- AWC36_04405: glutathione ABC transporter permease [K13890]
- AWC36_10060: ABC transporter permease [K13890]
- AWC36_19515: glutathione ABC transporter permease [K13890]
- AWC36_04410: glutathione ABC transporter permease [K13891]
- AWC36_19510: glutathione ABC transporter permease [K13891]
- AWC36_04395: glutathione ABC transporter ATP-binding protein [K13892]
- AWC36_19525: glutathione ABC transporter ATP-binding protein [K13892]
- AWC36_09625: antibiotic ABC transporter substrate-binding protein [K13893]
- AWC36_09630: microcin ABC transporter permease [K13894]
- AWC36_09635: microcin ABC transporter permease [K13895]
- AWC36_09640: microcin ABC transporter ATP-binding protein [K13896]
- AWC36_21805: ABC transporter ATP-binding protein [K14698; EC 7.-.-.-]
- AWC36_21810: ABC transporter permease [K14699; EC 7.-.-.-]
- tauA (AWC36_10395): taurine ABC transporter substrate-binding protein [K15551]
- AWC36_10385: taurine ABC transporter permease [K15552]
- AWC36_02885: hypothetical protein [K15553]
- AWC36_05915: ABC transporter substrate-binding protein [K15553]
- AWC36_05920: ABC transporter substrate-binding protein [K15553]
- AWC36_10425: alkanesulfonate-binding protein [K15553]
- AWC36_10540: sulfonate ABC transporter substrate-binding protein [K15553]
- AWC36_18845: sulfonate ABC transporter substrate-binding protein [K15553]
- AWC36_22660: nitrate ABC transporter substrate-binding protein [K15553]
- AWC36_02890: ABC transporter permease [K15554]
- ssuC (AWC36_05925): alkanesulfonate transporter permease subunit [K15554]
- AWC36_10430: ABC transporter permease [K15554]
- AWC36_10550: ABC transporter permease [K15554]
- AWC36_02895: ABC transporter ATP-binding protein [K15555; EC 7.6.2.14]
- ssuB (AWC36_05930): aliphatic sulfonate ABC transporter ATP-binding protein [K15555; EC 7.6.2.14]
- AWC36_10435: ABC transporter ATP-binding protein [K15555; EC 7.6.2.14]
- AWC36_10545: sulfonate ABC transporter ATP-binding protein [K15555; EC 7.6.2.14]
- AWC36_07830: nitrate/bicarbonate ABC transporter substrate-binding protein [K15576]
- AWC36_07825: nitrate ABC transporter permease [K15577]
- AWC36_07820: nitrate ABC transporter ATP-binding protein [K15578; EC 7.3.2.4]
- AWC36_06570: peptide ABC transporter substrate-binding protein [K15580]
- AWC36_06940: peptide ABC transporter substrate-binding protein [K15580]
- AWC36_07950: peptide ABC transporter substrate-binding protein [K15580]
- oppB (AWC36_07940): oligopeptide transporter permease [K15581]
- AWC36_07935: peptide ABC transporter permease [K15582]
- oppD (AWC36_07930): oligopeptide transporter ATP-binding component [K15583]
- AWC36_16155: nickel ABC transporter substrate-binding protein [K15584]
- AWC36_20320: nickel ABC transporter substrate-binding protein [K15584]
- AWC36_16150: nickel ABC transporter permease subunit NikB [K15585]
- AWC36_20325: nickel ABC transporter permease subunit NikB [K15585]
- AWC36_16145: nickel ABC transporter permease subunit NikC [K15586]
- AWC36_20330: nickel ABC transporter permease subunit NikC [K15586]
- AWC36_16140: hypothetical protein [K15587; EC 7.2.2.11]
- AWC36_09305: cysteine/glutathione ABC transporter ATP-binding protein/permease CydC [K16012]
- AWC36_09300: cysteine/glutathione ABC transporter permease/ATP-binding protein CydD [K16013]
- AWC36_03825: amino acid ABC transporter substrate-binding protein [K16957]
- AWC36_03815: amino acid ABC transporter permease [K16958]
- AWC36_03820: hypothetical protein [K16959]
- AWC36_03810: amino acid ABC transporter ATP-binding protein [K16960; EC 7.4.2.1]
- AWC36_15970: hypothetical protein [K17315]
- AWC36_15965: sugar ABC transporter permease [K17316]
- AWC36_15960: sugar ABC transporter permease [K17317]
- AWC36_12860: multidrug ABC transporter ATP-binding protein [K18889]
- AWC36_12855: multidrug ABC transporter ATP-binding protein [K18890]
- AWC36_06715: ABC transporter substrate-binding protein [K19226]
- AWC36_06710: peptide ABC transporter permease [K19227]
- AWC36_06705: peptide ABC transporter permease [K19228]
- AWC36_06700: peptide ABC transporter ATP-binding protein [K19229]
- AWC36_06695: peptide ABC transporter ATP-binding protein [K19230]
- AWC36_01755: sulfate transporter subunit [K23163]
- AWC36_23030: iron ABC transporter substrate-binding protein [K23185]
- AWC36_23025: ABC transporter permease [K23186]
- AWC36_23020: iron ABC transporter permease [K23187]
- fecE (AWC36_23015): iron-dicitrate transporter ATP-binding subunit [K23188; EC 7.2.2.17, 7.2.2.-]
- AWC36_10890: iron-hydroxamate transporter substrate-binding subunit [K23227]
- AWC36_10885: iron ABC transporter [K23228]
- AWC36_18020: sugar ABC transporter permease [K23535]
- AWC36_18025: branched-chain amino acid ABC transporter permease [K23536]
- AWC36_18015: ATPase [K23537]
